Caprolactam degradation - Sinorhizobium prairiense
KEGG pathway spre00930
Organism: Sinorhizobium prairiense (Prokaryotes > Bacteria > Alphaproteobacteria > Sinorhizobium)
Genes are placed on KEGG's reference pathway by orthology. The organism may not use every step.
Only part of this genome's gene assignments is listed here.
Class: Metabolism > Xenobiotics biodegradation and metabolism

Reactions
5-Carboxy-2-pentenoyl-CoA => (3S)-3-Hydroxyadipyl-CoA. 5-Carboxy-2-pentenoyl-CoA + H2O <=> (3S)-3-Hydroxyadipyl-CoA (R06942, EC 4.2.1.17). Catalysed by enoyl-CoA hydratase: N0Q91_16100.
